S-adenosylmethioninamine biosynthesis in Ramazzottius varieornatus

Class: Amine and polyamine biosynthesis. Proteins placed by automatic annotation (unreviewed entries).

Sub-pathway: S-adenosylmethioninamine from S-adenosyl-L-methionine
Step 1 of 1: adenosylmethionine decarboxylase (EC 4.1.1.50). Genes: RvY_18181-1 (RvY_18181, A0A1D1WAS4)
  S-adenosyl-L-methionine + H(+) = S-adenosyl 3-(methylsulfanyl)propylamine + CO2 [RHEA:15981]
